Glycerophospholipid metabolism in Corynebacterium pilosum

Class: Membrane lipid metabolism. Proteins placed by automatic annotation (unreviewed entries).

Member: glycerol-3-phosphate dehydrogenase [NAD(P)(+)] (EC 1.1.1.94); glycerol-3-phosphate dehydrogenase (NAD(+)) (EC 1.1.1.8). Genes: gpsA (NCTC11862_02137, A0A376CPG2)
  sn-glycerol 3-phosphate + NAD(+) = dihydroxyacetone phosphate + NADH + H(+) [RHEA:11092]
  sn-glycerol 3-phosphate + NADP(+) = dihydroxyacetone phosphate + NADPH + H(+) [RHEA:11096]
